A KEGG organism pathway
Organism: Pseudomonas wenzhouensis (Prokaryotes > Bacteria > other Gammaproteobacteria > Pseudomonas)
Derived from the reference map by orthology, which does not show that the pathway is active here.

Reaction sequence 1 (genes listed for only part of it)
(1) L-Leucine <=> 4-Methyl-2-oxopentanoate. L-Leucine + 2-Oxoglutarate <=> 4-Methyl-2-oxopentanoate + L-Glutamate (R01090, EC 2.6.1.42). Catalysed by branched-chain amino acid aminotransferase: J7655_02915.
(2) 4-Methyl-2-oxopentanoate + Enzyme N6-(lipoyl)lysine => [Dihydrolipoyllysine-residue (2-methylpropanoyl)transferase] S-(3-methylbutanoyl)dihydrolipoyllysine. Reaction R07601 then R07602. No gene is listed for this step.
(3) [Dihydrolipoyllysine-residue (2-methylpropanoyl)transferase] S-(3-methylbutanoyl)dihydrolipoyllysine => 3-Methylbutanoyl-CoA + Enzyme N6-(dihydrolipoyl)lysine. Reaction R04097. No gene is listed for this step.
(4) Enzyme N6-(dihydrolipoyl)lysine => Enzyme N6-(lipoyl)lysine. Enzyme N6-(dihydrolipoyl)lysine + NAD+ <=> Enzyme N6-(lipoyl)lysine + NADH + H+ (R07618, EC 1.8.1.4). Catalysed by dihydrolipoyl dehydrogenase: lpdA (J7655_11630).
(5) From the product of step 3: 3-Methylbutanoyl-CoA => 3-Methylcrotonyl-CoA. 3-Methylbutanoyl-CoA + FAD <=> 3-Methylcrotonyl-CoA + FADH2 (R04095, EC 1.3.8.4, 1.3.8.7). Catalysed by acyl-CoA dehydrogenase: J7655_11385, J7655_12230; isovaleryl-CoA dehydrogenase: J7655_10240.
(6) 3-Methylcrotonyl-CoA => 3-Methylglutaconyl-CoA. ATP + 3-Methylcrotonyl-CoA + HCO3- <=> ADP + Orthophosphate + 3-Methylglutaconyl-CoA (R04138, EC 6.4.1.4). Catalysed by 3-methylcrotonyl-CoA carboxylase alpha subunit: J7655_10225; 3-methylcrotonyl-CoA carboxylase beta subunit: J7655_10235.
(7) 3-Methylglutaconyl-CoA <=> (S)-3-Hydroxy-3-methylglutaryl-CoA. (S)-3-Hydroxy-3-methylglutaryl-CoA <=> 3-Methylglutaconyl-CoA + H2O (R02085, EC 4.2.1.18). Catalysed by methylglutaconyl-CoA hydratase: J7655_10230.
(8) (S)-3-Hydroxy-3-methylglutaryl-CoA => Acetoacetate. (S)-3-Hydroxy-3-methylglutaryl-CoA <=> Acetyl-CoA + Acetoacetate (R01360, EC 4.1.3.4). Catalysed by hydroxymethylglutaryl-CoA lyase: J7655_10215.

Further reactions
  Propanoyl-CoA => (S)-Methylmalonyl-CoA. ATP + Propanoyl-CoA + HCO3- <=> ADP + Orthophosphate + (S)-Methylmalonyl-CoA (R01859, EC 6.4.1.3). Catalysed by acetyl-CoA/propionyl-CoA/long-chain acyl-CoA carboxylase, biotin carboxylase, biotin carboxyl carrier protein: J7655_18630.
  L-Leucine <=> 4-Methyl-2-oxopentanoate. L-Leucine + H2O + NAD+ <=> 4-Methyl-2-oxopentanoate + Ammonia + NADH + H+ (R01088, EC 1.4.1.9). Catalysed by leucine dehydrogenase: J7655_06490, J7655_08095.
  (S)-2-Methylbutanoyl-CoA => 2-Methylbut-2-enoyl-CoA. (S)-2-Methylbutanoyl-CoA + Acceptor <=> 2-Methylbut-2-enoyl-CoA + Reduced acceptor (R03172, EC 1.3.8.1, 1.3.8.7). Catalysed by butyryl-CoA dehydrogenase: J7655_10260; acyl-CoA dehydrogenase: J7655_11385, J7655_12230.
  2-Methylbut-2-enoyl-CoA => (2S,3S)-3-Hydroxy-2-methylbutanoyl-CoA. (2S,3S)-3-Hydroxy-2-methylbutanoyl-CoA <=> 2-Methylbut-2-enoyl-CoA + H2O (R04204, EC 4.2.1.17). Catalysed by 3-hydroxyacyl-CoA dehydrogenase / enoyl-CoA hydratase / 3-hydroxybutyryl-CoA epimerase: J7655_12040; 3-hydroxyacyl-CoA dehydrogenase / enoyl-CoA hydratase / 3-hydroxybutyryl-CoA epimerase / enoyl-CoA isomerase: fadB (J7655_14020).
  (2S,3S)-3-Hydroxy-2-methylbutanoyl-CoA <=> 2-Methylacetoacetyl-CoA. (2S,3S)-3-Hydroxy-2-methylbutanoyl-CoA + NAD+ <=> 2-Methylacetoacetyl-CoA + NADH + H+ (R04203, EC 1.1.1.35). Catalysed by 3-hydroxyacyl-CoA dehydrogenase / enoyl-CoA hydratase / 3-hydroxybutyryl-CoA epimerase: J7655_12040; 3-hydroxyacyl-CoA dehydrogenase / enoyl-CoA hydratase / 3-hydroxybutyryl-CoA epimerase / enoyl-CoA isomerase: fadB.
  2-Methylacetoacetyl-CoA => Propanoyl-CoA + Acetyl-CoA. Propanoyl-CoA + Acetyl-CoA <=> CoA + 2-Methylacetoacetyl-CoA (R00927, EC 2.3.1.16). Catalysed by acetyl-CoA acyltransferase: J7655_06605, fadA (J7655_14015).
  Acetyl-CoA <=> Acetoacetyl-CoA. 2 Acetyl-CoA <=> CoA + Acetoacetyl-CoA (R00238, EC 2.3.1.16, 2.3.1.9). Catalysed by acetyl-CoA C-acetyltransferase: J7655_05090, J7655_10255, J7655_12045, J7655_16935, J7655_17670; acetyl-CoA acyltransferase: J7655_06605, fadA.
  2-Methylpropanoyl-CoA => 2-Methylprop-2-enoyl-CoA. 2-Methylpropanoyl-CoA + Acceptor <=> 2-Methylprop-2-enoyl-CoA + Reduced acceptor (R02661, EC 1.3.8.1, 1.3.8.7). Catalysed by butyryl-CoA dehydrogenase: J7655_10260; acyl-CoA dehydrogenase: J7655_11385, J7655_12230.
  2-Methylprop-2-enoyl-CoA => (S)-3-Hydroxyisobutyryl-CoA. 2-Methylprop-2-enoyl-CoA + H2O <=> (S)-3-Hydroxyisobutyryl-CoA (R04224, EC 4.2.1.17). Catalysed by 3-hydroxyacyl-CoA dehydrogenase / enoyl-CoA hydratase / 3-hydroxybutyryl-CoA epimerase: J7655_12040; 3-hydroxyacyl-CoA dehydrogenase / enoyl-CoA hydratase / 3-hydroxybutyryl-CoA epimerase / enoyl-CoA isomerase: fadB.
  (S)-Methylmalonate semialdehyde => Methylmalonate. (S)-Methylmalonate semialdehyde + NAD+ + H2O <=> Methylmalonate + NADH + H+ (R03869, EC 1.2.1.3). Catalysed by aldehyde dehydrogenase (NAD+): J7655_09480.
  3-Methylcrotonyl-CoA <=> 3-Hydroxyisovaleryl-CoA. 3-Hydroxyisovaleryl-CoA <=> 3-Methylcrotonyl-CoA + H2O (R04137, EC 4.2.1.17). Catalysed by 3-hydroxyacyl-CoA dehydrogenase / enoyl-CoA hydratase / 3-hydroxybutyryl-CoA epimerase: J7655_12040; 3-hydroxyacyl-CoA dehydrogenase / enoyl-CoA hydratase / 3-hydroxybutyryl-CoA epimerase / enoyl-CoA isomerase: fadB.
  Acetoacetate <=> Acetoacetyl-CoA. Succinyl-CoA + Acetoacetate <=> Succinate + Acetoacetyl-CoA (R00410, EC 2.8.3.5). Catalysed by 3-oxoacid CoA-transferase subunit A: J7655_05100; 3-oxoacid CoA-transferase subunit B: J7655_05095.
  Acetoacetate => Acetoacetyl-CoA. ATP + Acetoacetate + CoA <=> AMP + Diphosphate + Acetoacetyl-CoA (R01357, EC 6.2.1.16). Catalysed by acetoacetyl-CoA synthetase: J7655_10210.
  L-Valine <=> 3-Methyl-2-oxobutanoic acid. L-Valine + 2-Oxoglutarate <=> 3-Methyl-2-oxobutanoic acid + L-Glutamate (R01214, EC 2.6.1.42). Catalysed by branched-chain amino acid aminotransferase: J7655_02915.
  L-Valine <=> 3-Methyl-2-oxobutanoic acid. L-Valine + H2O + NAD+ <=> 3-Methyl-2-oxobutanoic acid + Ammonia + NADH + H+ (R01434, EC 1.4.1.9). Catalysed by leucine dehydrogenase: J7655_06490, J7655_08095.
  2-Methyl-3-oxopropanoate => Propanoyl-CoA. 2-Methyl-3-oxopropanoate + CoA + NAD+ <=> Propanoyl-CoA + CO2 + NADH + H+ (R00922, EC 1.2.1.27). Catalysed by malonate-semialdehyde dehydrogenase (acetylating) / methylmalonate-semialdehyde dehydrogenase: J7655_17090.
  L-Isoleucine <=> (S)-3-Methyl-2-oxopentanoic acid. L-Isoleucine + 2-Oxoglutarate <=> (S)-3-Methyl-2-oxopentanoic acid + L-Glutamate (R02199, EC 2.6.1.42). Catalysed by branched-chain amino acid aminotransferase: J7655_02915.
  L-3-Aminoisobutanoate <=> (S)-Methylmalonate semialdehyde. L-Alanine + (S)-Methylmalonate semialdehyde <=> Pyruvate + L-3-Aminoisobutanoate (R04187, EC 2.6.1.18). Catalysed by beta-alanine--pyruvate transaminase: J7655_17095.

This pathway is Valine, leucine and isoleucine degradation - Pseudomonas wenzhouensis.
KEGG pathway pwz00280
Class: Metabolism > Amino acid metabolism
